AGORA2 Clostridium senegalense JC122: Glycine, serine, alanine, and threonine metabolism
Organism: Clostridium senegalense JC122
15 reactions and 18 genes.

1. aspartate-semialdehyde dehydrogenase, EC 1.2.1.11
   L-Aspartate 4-semialdehyde + NADP+ + phosphate <=> 4-Phospho-L-aspartate + H+ + NADPH  (cytosol)
   Genes: CSGHG_RS04690
   MetaNetX MNXR832

2. aspartate kinase, EC 2.7.2.4
   L-aspartate + ATP <=> 4-Phospho-L-aspartate + ADP  (cytosol)
   Genes: CSGHG_RS03375
   MetaNetX MNXR861

3. 3-Phospho-D-glycerateNAD+ 2-oxidoreductase, EC 1.1.1.95
   3-Phospho-D-glycerate + NAD+ <=> 3-phosphonatooxypyruvate(3-) + H+ + NADH  (cytosol)
   Genes: CSGHG_RS18865
   MetaNetX MNXR4184

4. Phosphoserine Phosphatase (L-Serine), EC 3.1.3.3
   H2O + O-Phospho-L-serine => phosphate + L-serine  (cytosol)
   Genes: CSGHG_RS02760
   Rhea 21211; KEGG R00582; MetaNetX MNXR103260

5. glycine hydroxymethyltransferase
   L-serine + 5,6,7,8-Tetrahydrofolate => Glycine + H2O + 5,10-Methylenetetrahydrofolate  (cytosol)
   Genes: CSGHG_RS04120

6. glycine-cleavage complex, EC 1.4.4.2
   Glycine + H+ + Lipoylprotein => S-Aminomethyldihydrolipoylprotein + CO2  (cytosol)
   Genes: CSGHG_RS05275 or CSGHG_RS05280
   MetaNetX MNXR55549

7. glycine cleavage complex, EC 2.1.2.10
   S-Aminomethyldihydrolipoylprotein + 5,6,7,8-Tetrahydrofolate => Dihydrolipolprotein + 5,10-Methylenetetrahydrofolate + Ammonium  (cytosol)
   Genes: CSGHG_RS05290 and CSGHG_RS05285
   MetaNetX MNXR82977

8. glycine-cleavage complex, EC 1.8.1.4
   Dihydrolipolprotein + NAD+ => H+ + Lipoylprotein + NADH  (cytosol)
   Genes: CSGHG_RS05270 or (unknown gene and CSGHG_RS05285) or (CSGHG_RS05280 and CSGHG_RS05275 and CSGHG_RS05285)
   MetaNetX MNXR2572

9. glycine C-acetyltransferase, EC 2.3.1.29
   Acetyl-CoA + Glycine <=> L-2-amino-3-oxobutanoic acid + CoA  (cytosol)
   Genes: CSGHG_RS07145
   MetaNetX MNXR69171

10. Threonine Aldolase, EC 4.1.2.5
   L-threonine <=> Acetaldehyde + Glycine  (cytosol)
   Genes: CSGHG_RS09975
   MetaNetX MNXR5055

11. serine-pyruvate aminotransferase, EC 2.6.1.51
   Pyruvate + L-serine <=> L-alanine + 3-hydroxypyruvate  (cytosol)
   Genes: (CSGHG_RS19025 or CSGHG_RS18870) and unknown gene
   KEGG R00585; MetaNetX MNXR104504

12. sarcosine oxidase, EC 1.5.3.1
   H2O + O2 + Sarcosine => formaldehyde + Glycine + Hydrogen peroxide  (cytosol)
   Genes: unknown gene and CSGHG_RS20170
   MetaNetX MNXR4772

13. d_Serine deaminase, EC 4.3.1.18
   D-serine => Ammonium + Pyruvate  (cytosol)
   Genes: CSGHG_RS17540
   MetaNetX MNXR84189

14. L-threonine dehydrogenase, EC 1.1.1.103
   NAD+ + L-threonine => L-2-amino-3-oxobutanoic acid + H+ + NADH  (cytosol)
   Genes: CSGHG_RS07140
   MetaNetX MNXR69968

15. L-Threonine Deaminase, EC 4.3.1.19
   L-threonine => 2-Oxobutanoate + Ammonium  (cytosol)
   Genes: CSGHG_RS11575
   KEGG R00996; MetaNetX MNXR104714

Genes: CSGHG_RS04690, CSGHG_RS03375, CSGHG_RS05275, CSGHG_RS05280, CSGHG_RS05290, CSGHG_RS05285, CSGHG_RS05270, CSGHG_RS04120, CSGHG_RS07145, CSGHG_RS18865, CSGHG_RS02760, CSGHG_RS20170, CSGHG_RS17540, CSGHG_RS19025, CSGHG_RS18870, CSGHG_RS09975, CSGHG_RS07140, CSGHG_RS11575